Organism: Telmatocola sphagniphila SP2T, genome GCF_018398935.1 (Planctomycetota); 5 of 11 orthologous groups of one pathway present.

- Gdh, Glucose 1-dehydrogenase (COG1063; EC 1.1.1.47): KIH39_RS13360 (WP_213493740.1, 342 aa), KIH39_RS18450 (WP_213494701.1, 390 aa), KIH39_RS24240 (WP_213496360.1, 342 aa)
- Gnl, Gluconolactonase (COG3386; EC 3.1.1.17): KIH39_RS01330 (WP_213497479.1, 306 aa), KIH39_RS05675 (WP_213498291.1, 297 aa), KIH39_RS06230 (WP_213498394.1, 326 aa), KIH39_RS06445 (WP_213498450.1, 749 aa), KIH39_RS21710 (WP_213495318.1, 334 aa), KIH39_RS26095 (WP_246539436.1, 579 aa)
- GntF, Gluconate kinase (COG1070; EC 2.7.1.12): KIH39_RS04105 (WP_213497998.1, 508 aa)
- Gad, Gluconate dehydratase (COG4948; EC 4.2.1.39): KIH39_RS11505 (WP_213499549.1, 390 aa), KIH39_RS14830 (WP_213494013.1, 449 aa), KIH39_RS25300 (WP_213496760.1, 348 aa), KIH39_RS25405 (WP_213496799.1, 367 aa)
- GckA, Glycerate 2-kinase (COG2379; EC 2.7.1.165): KIH39_RS02430 (WP_213497685.1, 433 aa)
Not found in this genome: Gld (COG2303), GntK (COG3265), CutA (COG1529), CutB (COG1319), CutC (COG2080), GarK (COG1929)

Pathway or system: Non-phosphorylated Entner-Doudoroff pathway.
